Organism: Viridothelium virens. Proteins placed by automatic annotation (unreviewed entries).

Sub-pathway: L-alanine and anthranilate from L-kynurenine
Step 1 of 1: kynureninase (EC 3.7.1.3). Genes: BNA5 (EV356DRAFT_483721, A0A6A6HBJ6)
  L-kynurenine + H2O = anthranilate + L-alanine + H(+) [RHEA:16813]
  3-hydroxy-L-kynurenine + H2O = 3-hydroxyanthranilate + L-alanine + H(+) [RHEA:25143]

Pathway: L-kynurenine degradation (amino-acid degradation) in Viridothelium virens.
